Organism: Sulfitobacter sediminilitoris. Proteins placed by automatic annotation (unreviewed entries).

Other members. Genes: lspA (GV827_10060, A0A6P0CBN3)

Pathway: lipoprotein biosynthesis (signal peptide cleavage) (protein modification) in Sulfitobacter sediminilitoris.
